Phytohormone action > auxin > transport > auxin efflux transporter (PILS)
Zea mays, MapMan bin assignment (MapMan store resource 537)

Identifier: 11.2.4.2
Parent bin: Phytohormone action > auxin > transport

Genes assigned to this bin (11):
- LOC100281987 (uncharacterized LOC100281987)
- LOC103649399 (protein PIN-LIKES 7-like)
- LOC103651075 (uncharacterized LOC103651075)
- Zm00001d007109
- LOC103642618 (protein PIN-LIKES 7)
- LOC103651851 (protein PIN-LIKES 7)
- Zm00001d021413
- LOC103632939 (protein PIN-LIKES 3)
- Zm00001d032590
- Zm00001d020488
- Zm00001d025364
